Valine, leucine and isoleucine degradation - Marinomonas mediterranea
KEGG pathway mme00280
Organism: Marinomonas mediterranea (Prokaryotes > Bacteria > other Gammaproteobacteria > Marinomonas)
Derived from the reference map by orthology, which does not show that the pathway is active here.
Only part of this genome's gene assignments is listed here.
Class: Metabolism > Amino acid metabolism

[Reactions]
  L-Leucine <=> 4-Methyl-2-oxopentanoate. L-Leucine + 2-Oxoglutarate <=> 4-Methyl-2-oxopentanoate + L-Glutamate (R01090, EC 2.6.1.42). Catalysed by branched-chain amino acid aminotransferase: Marme_0212.
  Enzyme N6-(dihydrolipoyl)lysine => Enzyme N6-(lipoyl)lysine. Enzyme N6-(dihydrolipoyl)lysine + NAD+ <=> Enzyme N6-(lipoyl)lysine + NADH + H+ (R07618, EC 1.8.1.4). Catalysed by dihydrolipoyl dehydrogenase: Marme_0067, Marme_1515.
  3-Methylcrotonyl-CoA => 3-Methylglutaconyl-CoA. ATP + 3-Methylcrotonyl-CoA + HCO3- <=> ADP + Orthophosphate + 3-Methylglutaconyl-CoA (R04138, EC 6.4.1.4). Catalysed by 3-methylcrotonyl-CoA carboxylase alpha subunit: Marme_2211.
  3-Methylglutaconyl-CoA <=> (S)-3-Hydroxy-3-methylglutaryl-CoA. (S)-3-Hydroxy-3-methylglutaryl-CoA <=> 3-Methylglutaconyl-CoA + H2O (R02085, EC 4.2.1.18). Catalysed by methylglutaconyl-CoA hydratase: Marme_2210.
  2-Methylbut-2-enoyl-CoA => (2S,3S)-3-Hydroxy-2-methylbutanoyl-CoA. (2S,3S)-3-Hydroxy-2-methylbutanoyl-CoA <=> 2-Methylbut-2-enoyl-CoA + H2O (R04204, EC 4.2.1.17). Catalysed by 3-hydroxyacyl-CoA dehydrogenase / enoyl-CoA hydratase / 3-hydroxybutyryl-CoA epimerase / enoyl-CoA isomerase: Marme_2899.
  (2S,3S)-3-Hydroxy-2-methylbutanoyl-CoA <=> 2-Methylacetoacetyl-CoA. (2S,3S)-3-Hydroxy-2-methylbutanoyl-CoA + NAD+ <=> 2-Methylacetoacetyl-CoA + NADH + H+ (R04203, EC 1.1.1.35). Catalysed by 3-hydroxyacyl-CoA dehydrogenase / enoyl-CoA hydratase / 3-hydroxybutyryl-CoA epimerase / enoyl-CoA isomerase: Marme_2899.
  2-Methylacetoacetyl-CoA => Propanoyl-CoA + Acetyl-CoA. Propanoyl-CoA + Acetyl-CoA <=> CoA + 2-Methylacetoacetyl-CoA (R00927, EC 2.3.1.16). Catalysed by acetyl-CoA acyltransferase: Marme_2898.
  Acetyl-CoA <=> Acetoacetyl-CoA. 2 Acetyl-CoA <=> CoA + Acetoacetyl-CoA (R00238, EC 2.3.1.16, 2.3.1.9). Catalysed by acetyl-CoA C-acetyltransferase: Marme_0433, Marme_2604; acetyl-CoA acyltransferase: Marme_2898.
  2-Methylprop-2-enoyl-CoA => (S)-3-Hydroxyisobutyryl-CoA. 2-Methylprop-2-enoyl-CoA + H2O <=> (S)-3-Hydroxyisobutyryl-CoA (R04224, EC 4.2.1.17). Catalysed by 3-hydroxyacyl-CoA dehydrogenase / enoyl-CoA hydratase / 3-hydroxybutyryl-CoA epimerase / enoyl-CoA isomerase: Marme_2899.
  (S)-Methylmalonate semialdehyde => Methylmalonate. (S)-Methylmalonate semialdehyde + NAD+ + H2O <=> Methylmalonate + NADH + H+ (R03869, EC 1.2.1.3). Catalysed by aldehyde dehydrogenase (NAD+): Marme_0939, Marme_2465.
  3-Methylcrotonyl-CoA <=> 3-Hydroxyisovaleryl-CoA. 3-Hydroxyisovaleryl-CoA <=> 3-Methylcrotonyl-CoA + H2O (R04137, EC 4.2.1.17). Catalysed by 3-hydroxyacyl-CoA dehydrogenase / enoyl-CoA hydratase / 3-hydroxybutyryl-CoA epimerase / enoyl-CoA isomerase: Marme_2899.
  L-Valine <=> 3-Methyl-2-oxobutanoic acid. L-Valine + 2-Oxoglutarate <=> 3-Methyl-2-oxobutanoic acid + L-Glutamate (R01214, EC 2.6.1.42). Catalysed by branched-chain amino acid aminotransferase: Marme_0212.
  2-Methyl-3-oxopropanoate => Propanoyl-CoA. 2-Methyl-3-oxopropanoate + CoA + NAD+ <=> Propanoyl-CoA + CO2 + NADH + H+ (R00922, EC 1.2.1.27). Catalysed by malonate-semialdehyde dehydrogenase (acetylating) / methylmalonate-semialdehyde dehydrogenase: Marme_2351, Marme_3441.
  L-Isoleucine <=> (S)-3-Methyl-2-oxopentanoic acid. L-Isoleucine + 2-Oxoglutarate <=> (S)-3-Methyl-2-oxopentanoic acid + L-Glutamate (R02199, EC 2.6.1.42). Catalysed by branched-chain amino acid aminotransferase: Marme_0212.
  L-3-Aminoisobutanoate <=> (S)-Methylmalonate semialdehyde. L-Alanine + (S)-Methylmalonate semialdehyde <=> Pyruvate + L-3-Aminoisobutanoate (R04187, EC 2.6.1.18). Catalysed by beta-alanine--pyruvate transaminase: Marme_2927.
  L-3-Aminoisobutanoate <=> (S)-Methylmalonate semialdehyde. L-3-Aminoisobutanoate + 2-Oxoglutarate <=> (S)-Methylmalonate semialdehyde + L-Glutamate (R04188, EC 2.6.1.22). Catalysed by 4-aminobutyrate aminotransferase / (S)-3-amino-2-methylpropionate transaminase / 5-aminovalerate transaminase: Marme_0046.
